Nwd2
Organism: Mus musculus (translated from human by orthology)
Evidence: text mining, prediction, high-throughput screens or automatic expansion of pathway diagrams; not curated as such by hand
Identifier: Q6P5U7
Protein name: NACHT and WD repeat domain-containing protein 2

Text-mined or predicted regulation:
1. Transcription factors without a cited paper, each regulates transcription of Nwd2: Cebpa [ARACNe-GTEx, PAZAR, DoRothEA confidence D]; Ctcf, E2f1, Egr1, Fos, Foxa1, Gata3, Hnf4a, Prdm14, Sox2, Stat1, Tal1, Tfap2c [PAZAR, DoRothEA confidence D]